70348.3 (emmamglass/ProbioticsAndWomensHealth): Butanoate metabolism
Organism: Acinetobacter dispersus
4 reactions and 3 genes.
The model file names no subsystems; reactions are grouped by the subsystem or pathway that their identifiers have in BiGG, VMH, KEGG or MetaCyc, so a group may be only a fragment of its pathway.
Identifiers like ads:FPL17_05440 are KEGG genes, often of other species, which seem to stand in for this genome's matching genes.

- Butanal + NAD + CoA <=> NADH + H+ + Butyryl-CoA in the cytosol. butanal dehydrogenase (EC 1.2.1.10, 1.2.1.57, 1.2.1.87), encoded by ads:FPL17_05440.
- BDOH + NAD <=> ACTN + NADH + H+ in the cytosol. (R,R)-Butane-2,3-diol:NAD+ oxidoreductase (EC 1.1.1.4), encoded by mhyd:GTQ55_06805.
- (-)-acetoin + NAD <=> DTYL + NADH + H+ in the cytosol. (R)-Acetoin:NAD+ oxidoreductase (EC 1.1.1.303), encoded by mhyd:GTQ55_06805.
- D-Malate + NAD <=> NADH + CO2 + Pyruvate in the cytosol. (R)-Malate:NAD+ oxidoreductase (decarboxylating) (EC 1.1.1.83), encoded by ads:FPL17_02675.